DUMP biosynthesis in Stercorarius parasiticus

Class: Pyrimidine metabolism. Proteins placed by automatic annotation (unreviewed entries).

Sub-pathway: dUMP from dCTP (dUTP route)
Step 2 of 2: dUTP diphosphatase (EC 3.6.1.23). Genes: Dut (STEPAR_R00714, A0A7K9FL11)
  dUTP + H2O = dUMP + diphosphate + H(+) [RHEA:10248]
